One subsystem of AGORA2 Senegalimassilia anaerobia JC110, a genome-scale metabolic model of Senegalimassilia anaerobia JC110, version 2.01: 13 reactions and 11 genes.

1. N-acetylneuraminate synthase, EC 2.5.1.56, 4.1.3.19
   N-acetyl-D-mannosamine + H2O + Phosphoenolpyruvate => N-acetylneuraminate + phosphate  (cytosol)
   Genes: pseI [SFHG_RS06520]

2. CMP Sialic Acid Synthase, EC 2.7.7.43
   N-acetylneuraminate + CTP => CMP-N-acetyl-beta-neuraminate(2-) + Diphosphate  (cytosol)
   Genes: pseF [SFHG_RS06515]

3. N-Acetyl-D-Mannosamine Kinase, EC 2.7.1.60
   N-acetyl-D-mannosamine + ATP => N-acetyl-D-mannosamine 6-phosphate(2-) + ADP + H+  (cytosol)
   Genes: SFHG_RS02380

4. N-acetylmannosamine 6-phosphate epimerase, EC 5.1.3.9
   N-acetyl-D-mannosamine 6-phosphate(2-) <=> N-acetyl-D-glucosamine 6-phosphate(2-)  (cytosol)
   Genes: SFHG_RS02385

5. N-Acetylglucosamine-6-Phosphate Deacetylase, EC 3.5.1.25
   N-acetyl-D-glucosamine 6-phosphate(2-) + H2O => Acetate + D-Glucosamine 6-phosphate  (cytosol)
   Genes: nagA [SFHG_RS02370]

6. Glucosamine-6-Phosphate Deaminase, EC 3.5.99.6
   D-Glucosamine 6-phosphate + H2O => D-Fructose 6-phosphate + Ammonium  (cytosol)
   Genes: nagB [SFHG_RS02365]

7. Glutamine-Fructose-6-Phosphate Transaminase, EC 2.6.1.16
   D-Fructose 6-phosphate + L-glutamine => D-Glucosamine 6-phosphate + L-glutamate  (cytosol)
   Genes: glmS [SFHG_RS01990]

8. UDP-N-Acetylglucosamine Diphosphorylase, EC 2.7.7.23
   N-Acetyl-D-glucosamine 1-phosphate + H+ + UTP => Diphosphate + UDP-N-acetyl-alpha-D-glucosamine(2-)  (cytosol)
   Genes: glmU [SFHG_RS07085] and glmU [SFHG_RS07085]

9. UDP-N-acetylglucosamine 2-epimerase, EC 5.1.3.14
   UDP-N-acetyl-alpha-D-glucosamine(2-) <=> UDP-N-acetyl-D-mannosamine  (cytosol)

10. beta-1,4-N-acetylmannosaminyltransferase, EC 2.4.1.187
   UDP-N-acetyl-D-mannosamine + Undecaprenyl diphospho N-acetyl-glucosamine <=> N-Acetyl-beta-D-mannosaminyl-1,4-N-acetyl-D- glucosaminyldiphosphoundecaprenol + H+ + UDP  (cytosol)

11. UDP-N-Acetylglucosamine 4-Epimerase, EC 5.1.3.7
   UDP-N-acetyl-alpha-D-glucosamine(2-) <=> UDP-N-acetyl-D-galactosamine(2-)  (cytosol)
   Genes: galE [SFHG_RS00145]

12. UDP-N-acetylglucosamine 1-carboxyvinyltransferase (EC 2.5.1.7)
   Phosphoenolpyruvate + UDP-N-acetyl-alpha-D-glucosamine(2-) <=> phosphate + UDP-N-acetyl-3-O-(1-carboxyvinyl)-D-glucosamine  (cytosol)
   Genes: murA [SFHG_RS02200]

13. UDPgalactopyranose mutase, EC 5.4.99.9
   UDP-D-galactose(2-) => UDP-D-galacto-1,4-furanose  (cytosol)
   Genes: glf [SFHG_RS06300]

Subsystem: Aminosugar metabolism